Organism: Streptomyces seoulensis. Proteins placed by automatic annotation (unreviewed entries).

Sub-pathway: D-fructose 6-phosphate from N-acetylneuraminate
Step 5 of 5: glucosamine-6-phosphate deaminase (EC 3.5.99.6). Genes: nagB (D0Z67_19605, A0A4P6TZ62)
  alpha-D-glucosamine 6-phosphate + H2O = beta-D-fructose 6-phosphate + NH4(+) [RHEA:12172]

Pathway: N-acetylneuraminate degradation (amino-sugar metabolism) in Streptomyces seoulensis.
